Chromatin organisation > chromatin structure > DNA wrapping > histone (H3)
Glycine max, MapMan bin assignment (PLAZA 5.0)

Identifier: 12.1.1.3
Parent bin: Chromatin organisation > chromatin structure > DNA wrapping

Genes assigned to this bin (21):
- Glyma.03G133100
- Glyma.05G188700
- Glyma.17G176600
- LOC100305466 (uncharacterized LOC100305466)
- LOC100306416 (histone H3.2)
- LOC100779059 (histone H3-like centromeric protein CSE4)
- LOC100781420 (histone H3.2)
- LOC100783277 (histone H3.3)
- LOC100783845 (histone H3.3)
- LOC100785082 (histone H3.3)
- LOC100788696 (histone H3.3)
- LOC100789332 (histone H3.2)
- LOC100797506 (histone H3.2)
- LOC100807058 (histone H3.2)
- LOC100809785 (histone H3.3)
- LOC100810646 (histone H3.2)
- LOC100812562 (histone H3.2)
- LOC100817768 (histone H3.2)
- LOC100818932 (histone H3.2)
- LOC102661475 (histone H3.2)
- LOC102669107 (histone H3.2)
